# RNA biosynthesis > RNA polymerase II-dependent transcription > transcription termination

Organism: Beta vulgaris subsp. vulgaris
Source: MapMan bin assignment (MapMan store resource 534)

RNA biosynthesis > RNA polymerase II-dependent transcription > transcription termination > helicase (SEN1) (1):
bv7_177790_pnzw

RNA biosynthesis > RNA polymerase II-dependent transcription > transcription termination > R-loop removal (8):
bv2_042840_gzfj, bv3_056620_aehg, bv3_065060_qrut, bv4_083570_xuwn, bv5_121420_qepj, bv6_155900_kjee, bv8_194660_opxa, bv_001890_qhhw

Identifier: 15.3.6
Parent bin: RNA biosynthesis > RNA polymerase II-dependent transcription
Child terms with annotated genes: RNA biosynthesis > RNA polymerase II-dependent transcription > transcription termination > helicase (SEN1) (1); RNA biosynthesis > RNA polymerase II-dependent transcription > transcription termination > R-loop removal (8)
